jasmonoyl-amino acid conjugates biosynthesis II

Organism: Brassica oleracea var. oleracea
Source: Boleracea_oleraceaCyc enzyme list, placed on PMN pathways by enzyme name (computationally predicted pathway/genome database)

Reaction steps:
1. a jasmonate + L-leucine + ATP => a jasmonoyl-L-leucine + AMP + diphosphate (EC 6.3; RXN-10459)
   enzyme: jasmonoyl-leucine synthetase, encoded by Bo9g007560, Bo3g090050, Bo3g090040
2. a jasmonate + L-valine + ATP => a jasmonoyl-L-valine + AMP + diphosphate (EC 6.3; RXN-10457)
   enzyme: jasmonoyl-valine synthetase, encoded by Bo9g007560, Bo3g090050, Bo3g090040
3. a jasmonate + L-isoleucine + ATP => a jasmonoyl-L-isoleucine + AMP + diphosphate (EC 6.3; RXN-10455)
   enzyme: jasmonyl-isoleucine synthetase, encoded by Bo9g007560, Bo3g090050, Bo3g090040
   follows step 1
4. a jasmonate + L-glutamine + ATP => a jasmonoyl-glutamine + AMP + diphosphate (EC 6.3; RXN-10449)
   no enzyme is linked to this step in the database
   follows step 1, 2

Genes (3): Bo9g007560, Bo3g090050, Bo3g090040

Identifier: PWY-6233
Synonyms: jasmonate-amino acid conjugates biosynthesis; JA-amino acid conjugates biosynthesis; jasmonic acid-amino acid conjugates biosynthesis; jasmonoyl-amino acid biosynthesis; jasmonyl-amino acid conjugates biosynthesis
Pathway class: Jasmonate Biosynthesis
Linked pathways: a jasmonate -> jasmonic acid biosynthesis; (-)-jasmonate -> jasmonic acid biosynthesis
Evidence in the reference record: computational

Summary (from the reference record of this pathway):
Jasmonates an important class of compounds related to jasmonic acid, are found throughout the plant kingdom as well as in fungi [PMID 17513307]. These compounds may participate in a number of biological processes including resistance to herbivores and some pathogens, protection against ozone, senescence, and reproductive development (reviewed in [PMID 19025383, 17513307]). Many different jasmonate precursors and jasmonate derivatives have biological activity, including jasmonyl (JA)-amino acid conjugates. Different species may have a different array of JA-amino acid conjugates, and the biological activity of each compound may differ between species. For example, jasmonyl-isoleucine (JA-Ile) has been shown to have biological activity in a number of different plants, including Arabidopsis thaliana [PMID 15258265, 18247047], Nicotiana attenuata[PMID 17273867, 17085687], Achyranthes bidentata [PMID 18812165], barley [PMID 9315685], tomato [PMID 18458331], rice [PMID 9013895] and others. In Arabidopsis thaliana, JA-Ile promotes the interaction between COI1 (an F-box) protein and the JAZ1 repressor protein. In this manner, JA-Ile is believed to help destabilize the JAZ1 repressor and thereby promote JA-responsive transcription [PMID 17637677]. COI1 and JAZ homologs have been found in other plants, such as tomato, where they also bind in a JA-Ile-dependent manner, [PMID 18458331], indicating that JA-Ile might have a similar function in other plant species. Additional studies in Arabidopsis thaliana suggest that the specific isomeric forms of the same jasmonate can have very different biological effects [PMID 19349968]. Interestingly, in Polygonum longisetum, a weed commonly found in Japan, a treatment of 100 uM JA-Ile fails to stimulate the normal JA-responsive emissions of volatile sesquiterpenes indicating that even JA-Ile may not be similarly effective in all plants. Other differences in biological activity have been observed across species for many other conjugates including JA-ACC, JA-leucine, and JA-valine. In N.attenuata, jasmonate signaling is an important part of the response to herbivory [PMID 17513307]. The level of JA as well as JA-Ile, JA-Leu, JA-Val, and JA-Gln all rise in response to wounding and treatment with oral secretions from the herbivorous tobacco hornworm. On the other hand, JA-Trp, JA-Met, and JA-ACC have not been detected in this species [PMID 17513307]. JA-Ile is involved in herbivore resistance [PMID 17085687], but JA-Val and JA-Leu do not appear to stimulate herbivore defense responses [PMID 18065562]. It is unclear whether these are storage forms of JA or catabolic intermediates. Another important phytohormone, indole-3-acetic acid (IAA), can be conjugated with several amino acids, as shown in the indole-3-acetate inactivation VIII pathway for Arabidopsis thaliana. Some of these compounds, such as IAA-aspartate are targeted for further breakdown ([PMID 9733548], (see indole-3-acetate inactivation IV), while others, such as, IAA-alanine may serve as storage forms. A family of amido hydrolases can release free, active IAA from some of these "storage" IAA conjugates [PMID 7792259, 10072397]. But, to date, no JA-amido hydrolases (that can release free JA from the amino acid conjugates) have been identified in plants. However, this enzymatic activity has been detected in the fungus, Botryodiplodia theobromae [PMID 9141491]. Further work will be required to determine the metabolic and functional fate of the "inactive" JA-amino acid conjugates identified in N. attenuata. Reduced levels of JAR4 and JAR6 transcripts lead to lower levels of JA-Ile, JA-Leu, and JA-Val, suggesting that the in vivo synthesis of these compounds requires these enzymes. JA-Gln levels are not affected in these mutants, indicating that at least one other enzyme capable of generating jasmonyl-amino acid conjugates exists in this species [PMID 17273867, 17085687].
